Pentose phosphate pathway in Phyllobacterium pellucidum

Class: Carbohydrate degradation. Proteins placed by automatic annotation (unreviewed entries).

Sub-pathway: D-ribose 5-phosphate from D-ribulose 5-phosphate (non-oxidative stage)
Step 1 of 1: ribose-5-phosphate isomerase (EC 5.3.1.6). Genes: rpiA (HQ945_09880, A0A849VU53)
  aldehydo-D-ribose 5-phosphate = D-ribulose 5-phosphate [RHEA:14657]

Sub-pathway: D-glyceraldehyde 3-phosphate and beta-D-fructose 6-phosphate from D-ribose 5-phosphate and D-xylulose 5-phosphate (non-oxidative stage)
Step 2 of 3: transaldolase (EC 2.2.1.2). Genes: fsa (HQ945_14970, A0A849VRC3)
  D-sedoheptulose 7-phosphate + D-glyceraldehyde 3-phosphate = D-erythrose 4-phosphate + beta-D-fructose 6-phosphate [RHEA:17053]

Sub-pathway: D-ribulose 5-phosphate from D-glucose 6-phosphate (oxidative stage)
Step 1 of 3: glucose-6-phosphate dehydrogenase (NADP(+)) (EC 1.1.1.49); glucose-6-phosphate dehydrogenase [NAD(P)(+)] (EC 1.1.1.363). Genes: zwf (HQ945_04650, A0A849VME2), zwf (HQ945_19390, A0A849VX97)
  D-glucose 6-phosphate + NADP(+) = 6-phospho-D-glucono-1,5-lactone + NADPH + H(+) [RHEA:15841]
Step 2 of 3: 6-phosphogluconolactonase (EC 3.1.1.31). Genes: pgl (HQ945_04655, A0A849VR79)
  6-phospho-D-glucono-1,5-lactone + H2O = 6-phospho-D-gluconate + H(+) [RHEA:12556]
Step 3 of 3: phosphogluconate dehydrogenase (NADP(+)-dependent, decarboxylating) (EC 1.1.1.44). Genes: gndA (HQ945_12810, A0A849VQ62)
  6-phospho-D-gluconate + NADP(+) = D-ribulose 5-phosphate + CO2 + NADPH [RHEA:10116]

Not placed at a step:
Other members. Genes: gnd (HQ945_02580, A0A849VJU4)
